Methylamine degradation in Actinocatenispora rupis

Class: One-carbon metabolism. Proteins placed by automatic annotation (unreviewed entries).

Other members. Genes: Aru02nite_61070 (A0A8J3J6V8)
